Photosynthesis > photophosphorylation > photosystem II > LHC-II complex > component LHCb5
Marchantia polymorpha, MapMan bin assignment (PLAZA 5.0)

Identifier: 1.1.1.1.3
Parent bin: Photosynthesis > photophosphorylation > photosystem II > LHC-II complex

Genes assigned to this bin (1):
- Mapoly0011s0076
